Carbohydrate-active enzymes of one genome, by CAZy family (locus or protein name [GenBank protein]).
Glycoside Hydrolases (GH) in 54 proteins; GlycosylTransferases (GT) in 24 proteins; Polysaccharide Lyases (PL) in 2 proteins; Carbohydrate Esterases (CE) in 6 proteins; Auxiliary Activitys (AA) in 2 proteins; Carbohydrate-Binding Modules (CBM) in 13 proteins

GH1
  QE253_01885 [WPL26356.1]
  QE253_05205 [WPL26995.1]
  QE253_04540 [WPL26866.1]
  QE253_03385 [WPL26642.1]
  QE253_01055 (LacG) [WPL26203.1]
  QE253_00605 (LacG) [WPL26114.1]
  QE253_03295 [WPL26624.1]
  QE253_08805 [WPL25235.1]
  QE253_11125 [WPL25654.1]
GH2
  QE253_06600 [WPL27258.1]
  QE253_06220 [WPL27186.1]
GH3
  QE253_05190 [WPL26992.1]
  QE253_03375 [WPL26640.1]
GH4
  QE253_05905 [WPL27126.1]
  QE253_04535 [WPL26865.1]
GH13
  QE253_02555 (TreC) [WPL26485.1]
  QE253_13310 [WPL26049.1]
  QE253_02125 [WPL26402.1]
  QE253_07140 [WPL24920.1]
GH18+CBM12
  QE253_10935 [WPL25616.1]
GH18+CBM5
  QE253_03890 [WPL26740.1]
  QE253_09460 [WPL25341.1]
GH23
  QE253_08695 [WPL25214.1]
GH28
  QE253_12195 [WPL25858.1]
  QE253_12165 [WPL25853.1]
GH32
  QE253_00070 [WPL24867.1]
GH35
  QE253_11745 [WPL25774.1]
  QE253_05215 [WPL26997.1]
GH36
  QE253_06215 [WPL27185.1]
GH38
  QE253_13165 [WPL26020.1]
  QE253_12285 [WPL25876.1]
GH43
  QE253_11420 [WPL25711.1]
GH43+CBM91
  QE253_13050 [WPL25997.1]
  QE253_12175 [WPL25855.1]
GH53+CBM61
  QE253_00620 [WPL26117.1]
GH65
  QE253_02365 [WPL26450.1]
  QE253_13275 [WPL26042.1]
GH73
  QE253_02515 [WPL26477.1]
  QE253_12975 [WPL25984.1]
  QE253_12970 [WPL25983.1]
  QE253_08180 [WPL25114.1]
  QE253_00370 [WPL24839.1]
GH73+CBM50
  QE253_07595 [WPL25004.1]
GH73+CBM50+CBM50+CBM50+CBM50+CBM50+CBM50
  QE253_12395 [WPL25898.1]
GH88
  QE253_11740 [WPL25773.1]
GH92
  QE253_12300 [WPL25879.1]
GH105
  QE253_01550 [WPL26294.1]
  QE253_12200 [WPL25859.1]
GH125
  QE253_12290 [WPL25877.1]
GH154
  QE253_11755 [WPL25776.1]
GH170
  QE253_03480 [WPL26661.1]
  QE253_03310 [WPL26627.1]
  QE253_07665 [WPL25018.1]
GT2
  QE253_01735 [WPL26330.1]
  QE253_04675 [WPL26891.1]
  QE253_02210 [WPL26419.1]
  QE253_04680 [WPL26892.1]
  QE253_03070 [WPL26581.1]
  QE253_09630 [WPL25374.1]
  QE253_09690 [WPL25386.1]
  QE253_09700 [WPL25388.1]
  QE253_09610 [WPL25370.1]
GT2+GT2
  QE253_09640 [WPL25376.1]
GT4
  QE253_04665 [WPL26889.1]
  QE253_09365 [WPL25324.1]
  QE253_09370 [WPL25325.1]
GT8
  QE253_06745 [WPL27283.1]
  QE253_06750 [WPL27284.1]
GT28
  QE253_09865 (MurG) [WPL25418.1]
GT51
  QE253_12270 [WPL25873.1]
  QE253_04485 [WPL26855.1]
  QE253_07550 [WPL24995.1]
GT119
  QE253_06905 [WPL27313.1]
  QE253_03095 [WPL26586.1]
  QE253_07980 [WPL25074.1]
GTnc
  QE253_04670 [WPL26890.1]
  QE253_09695 [WPL25387.1]
PL8
  QE253_11680 [WPL25761.1]
PL9
  QE253_02970 [WPL26561.1]
CE4
  QE253_05265 [WPL27006.1]
  QE253_05255 [WPL27004.1]
  QE253_04060 [WPL26774.1]
CE8
  QE253_12185 (fragment) [WPL25857.1]
CE9
  QE253_08240 (NagA) [WPL25126.1]
CE12
  QE253_12250 [WPL25869.1]
AA10
  QE253_10945 [WPL25618.1]
  QE253_09455 [WPL25340.1]
CBM34+GH13
  QE253_06995 [WPL27331.1]
CBM50
  QE253_02795 [WPL26530.1]
  QE253_07840 [WPL25050.1]
  QE253_08595 [WPL25195.1]
  QE253_08275 [WPL25132.1]

Together, these records describe Enterococcus lactis J-4-A.